Organism: Brassica oleracea

Inferred computationally, by protein orthology, from the curated rice pathway; names of forms and residue numbers follow that pathway's proteins.

Steps:

Step 1: Spermine synthase
Reaction: dc-AdoMet + SPM → 5'-methylthioadenosine + SPN
Location: cytosol
Catalyst: Homologues of spermidine synthase (LOC_OS06G33710.1), spermine synthase activity (EC 2.5.1.22)
Where:
  dc-AdoMet = S-adenosylmethioninaminium
  SPM = spermidine(3+)
  5'-methylthioadenosine = 5'-S-methyl-5'-thioadenosine
  SPN = spermine(4+)
  Homologues of spermidine synthase (LOC_OS06G33710.1) = any of LOC106313328, LOC106327032

Genes (2): LOC106313328, LOC106327032

Name of the pathway: Spermine biosynthesis
Plant Reactome R-BOL-1119317; GO: spermine biosynthetic process (GO:0006597)

Parent pathway: Amine and polyamine biosynthesis